Peroxisome - Erysipelothrix rhusiopathiae Fujisawa
KEGG pathway erh04146
Organism: Erysipelothrix rhusiopathiae Fujisawa (Prokaryotes > Bacteria > other Bacillota > Erysipelothrix)
Genes are placed on KEGG's reference pathway by orthology. The organism may not use every step.
Class: Cellular Processes > Transport and catabolism

Genes
* mvaK1 (ERH_1527): mevalonate kinase [K00869; EC 2.7.1.36]
* sodA (ERH_1065): superoxide dismutase [K04564; EC 1.15.1.1]
